Organism: Anseongella ginsenosidimutans. Proteins placed by automatic annotation (unreviewed entries).

Sub-pathway: CMP-3-deoxy-D-manno-octulosonate from 3-deoxy-D-manno-octulosonate and CTP
Step 1 of 1: 3-deoxy-manno-octulosonate cytidylyltransferase (EC 2.7.7.38). Genes: kdsB (EDD80_11282, A0A4R3KN18)
  3-deoxy-alpha-D-manno-oct-2-ulosonate + CTP = CMP-3-deoxy-beta-D-manno-octulosonate + diphosphate [RHEA:23448]

Pathway: CMP-3-deoxy-D-manno-octulosonate biosynthesis (nucleotide-sugar biosynthesis) in Anseongella ginsenosidimutans.
